MapMan bin: Protein translocation > nucleus > nucleocytoplasmic transport > cargo receptor activities > export karyopherin (XPO3/XPOT)
Species: Olea europaea
Database: MapMan bin assignment (PLAZA 5.0)
Identifier: 23.5.1.2.11
Parent bin: Protein translocation > nucleus > nucleocytoplasmic transport > cargo receptor activities

Genes assigned to this bin (3):
- Oeu015486.1
- Oeu015487.1
- Oeu000412.2
